XMP biosynthesis via de novo pathway in Nyctereutes procyonoides

Class: Purine metabolism. Proteins placed by automatic annotation (unreviewed entries).

Sub-pathway: XMP from IMP
Step 1 of 1: IMP dehydrogenase (EC 1.1.1.205). Genes: IMPDH (NYPRO_LOCUS18004, A0A811Z7X8), IMPDH (NYPRO_LOCUS23105, A0A811ZNL2)
  IMP + NAD(+) + H2O = XMP + NADH + H(+) [RHEA:11708]
